Organism: Kineothrix alysoides. Proteins placed by automatic annotation (unreviewed entries).

Member: glycerol-3-phosphate dehydrogenase [NAD(P)(+)] (EC 1.1.1.94); glycerol-3-phosphate dehydrogenase (NAD(+)) (EC 1.1.1.8). Genes: gpsA (EDD76_114110, A0A4R1QPG3)
  sn-glycerol 3-phosphate + NAD(+) = dihydroxyacetone phosphate + NADH + H(+) [RHEA:11092]
  sn-glycerol 3-phosphate + NADP(+) = dihydroxyacetone phosphate + NADPH + H(+) [RHEA:11096]

Pathway: glycerophospholipid metabolism (membrane lipid metabolism) in Kineothrix alysoides.
